Organism: Homo sapiens

Predicted complexes listed under this subunit:
1. [this subunit], TEX13A [hu.MAP3]
2. [this subunit], FAM177A1 [hu.MAP3]
3. [this subunit], FAM177A1, RHOJ [hu.MAP3]
4. [this subunit], FAM177A1, ALOXE3 [hu.MAP3]
5. ACADSB, CWF19L1, [this subunit], CZIB [hu.MAP]
6. [this subunit], TEX13B, TEX13A, CRLF2 [hu.MAP3]
7. RNASEH2A, RNASEH2B, [this subunit], CMTR1, RNASEH2C [hu.MAP2]
8. DEFB1, IZUMO2, [this subunit], COL23A1, CIMAP1C, PM20D2 [hu.MAP3]
9. RNASEH2A, MAGEB1, RNASEH2B, CCDC186, [this subunit], CMTR1 [hu.MAP]
10. RNASEH2A, RNASEH2B, [this subunit], CMTR1, RNASEH2C, PRMT7, SPAST [hu.MAP2]
11. RNASEH2A, RNASEH2B, [this subunit], CMTR1, VAT1, CHID1, SPAST, CHMP2B [hu.MAP2]
12. RNASEH2A, FKBP4, RNASEH2B, [this subunit], CMTR1, EHBP1L1, NHLRC2, RNASEH2C, VAT1, CHID1, PRMT7, SPAST [hu.MAP2]

Subunit: SETD3